Multi-process regulation > phosphatidylinositol and inositol phosphate system > degradation > phosphoinositide 3-phosphatase (PTEN)
Ananas comosus, MapMan bin assignment (PLAZA 5.0)

Identifier: 27.5.2.5
Parent bin: Multi-process regulation > phosphatidylinositol and inositol phosphate system > degradation

Genes assigned to this bin (2):
- Aco005843
- Aco024739
